# O-Antigen nucleotide sugar biosynthesis - Corynebacterium sp. SCR221107
KEGG pathway cors00541
Organism: Corynebacterium sp. SCR221107 (Prokaryotes > Bacteria > Actinomycetota > Corynebacterium)
Projected from a reference pathway through KEGG orthologs, so not all of it need apply to this organism.
Class: Metabolism > Glycan biosynthesis and metabolism

## dTDP-L-Rha biosynthesis, Glc-1P => dTDP-L-Rha (module M00793, complete in this genome)
1) D-Glucose 1-phosphate => dTDP-glucose. dTTP + D-Glucose 1-phosphate <=> Diphosphate + dTDP-glucose (R02328, EC 2.7.7.24). Catalysed by glucose-1-phosphate thymidylyltransferase: rfbA (PAB09_01620).
2) dTDP-glucose => dTDP-4-oxo-6-deoxy-D-glucose. dTDP-glucose <=> dTDP-4-oxo-6-deoxy-D-glucose + H2O (R06513, EC 4.2.1.46). Catalysed by dTDP-glucose 4,6-dehydratase: rfbB (PAB09_01630).
3) dTDP-4-oxo-6-deoxy-D-glucose <=> dTDP-4-dehydro-beta-L-rhamnose (R06514, EC 5.1.3.13). Catalysed by dTDP-4-dehydrorhamnose 3,5-epimerase/reductase: PAB09_01625.
4) dTDP-4-dehydro-beta-L-rhamnose => dTDP-L-rhamnose. dTDP-L-rhamnose + NADP+ <=> dTDP-4-dehydro-beta-L-rhamnose + NADPH + H+ (R02777, EC 1.1.1.133). Catalysed by dTDP-4-dehydrorhamnose 3,5-epimerase/reductase: PAB09_01625.

## Further reactions
  UDP-glucose => UDP-glucuronate. UDP-glucose + H2O + 2 NAD+ <=> UDP-glucuronate + 2 NADH + 2 H+ (R00286, EC 1.1.1.22). Catalysed by UDPglucose 6-dehydrogenase: PAB09_11915.
  D-Mannose 1-phosphate <=> GDP-mannose. GTP + D-Mannose 1-phosphate <=> Diphosphate + GDP-mannose (R00885, EC 2.7.7.13). Catalysed by mannose-1-phosphate guanylyltransferase: PAB09_03105.
  D-Glucose 1-phosphate <=> UDP-glucose. UTP + D-Glucose 1-phosphate <=> Diphosphate + UDP-glucose (R00289, EC 2.7.7.9). Catalysed by UTP--glucose-1-phosphate uridylyltransferase: PAB09_04490.
  N-Acetyl-alpha-D-glucosamine 1-phosphate => UDP-N-acetyl-alpha-D-glucosamine. UTP + N-Acetyl-alpha-D-glucosamine 1-phosphate <=> Diphosphate + UDP-N-acetyl-alpha-D-glucosamine (R00416, EC 2.7.7.23). Catalysed by bifunctional UDP-N-acetylglucosamine pyrophosphorylase / glucosamine-1-phosphate N-acetyltransferase: glmU (PAB09_04795).

## Modules complete in this genome
  dTDP-L-Rha biosynthesis, Glc-1P => dTDP-L-Rha (M00793)
